DTDP-L-rhamnose biosynthesis in Sporomusa termitida

Class: Carbohydrate biosynthesis. Proteins placed by automatic annotation (unreviewed entries).

Member: dTDP-4-dehydrorhamnose 3,5-epimerase (EC 5.1.3.13). Genes: rfbC_1 (SPTER_34300, A0A517DXC1), rfbC_2 (SPTER_42200, A0A517DZL1)
  dTDP-4-dehydro-6-deoxy-alpha-D-glucose = dTDP-4-dehydro-beta-L-rhamnose [RHEA:16969]
Other members. Genes: rmlD_1 (SPTER_34290, A0A517DXD1), rmlD_2 (SPTER_42190, A0A517DZN9)
